Organism: Populus trichocarpa
Source: PlantGSEA

Genes (4):
Potri.001G232800, Potri.001G232600, Potri.010G211000, Potri.008G079400

Gene list: KEGG_HEXOSAMINIDASE
hexosaminidase
